28045.6 (emmamglass/ProbioticsAndWomensHealth): One carbon pool by folate
Organism: Mycobacterium celatum
15 reactions and 12 genes.
The model file names no subsystems; reactions are grouped by the subsystem or pathway that their identifiers have in BiGG, VMH, KEGG or MetaCyc, so a group may be only a fragment of its pathway.
Identifiers like mnv:MNVI_44430 are KEGG genes, often of other species, which seem to stand in for this genome's matching genes.

1. RXN-6321, EC 2.1.2.10
   5-Formyltetrahydrofolate + H+ -> H2O + 5-10-Methenyltetrahydrofolate  (cytosol)
   Genes: mnv:MNVI_44430 or mmas:MYMAC_006077

2. N2-Formyl-N1-(5-phospho-D-ribosyl)glycinamide formyltransferase, EC 2.1.2.2
   Tetrahydrofolate + 2 H+ + N-Formyl-GAR <-> 5-10-Methenyltetrahydrofolate + H2O + GAR  (cytosol)
   Genes: mhad:B586_06300 or mxe:MYXE_44350

3. Methenyltetrahydrofolate Cyclohydrolase, EC 3.5.4.9
   H+ + 10-Formyltetrahydrofolate <-> H2O + 5-10-Methenyltetrahydrofolate  (cytosol)
   Genes: mcz:BN45_60388

4. Methylenetetrahydrofolate Dehydrogenase (Nadp+), EC 1.5.1.5
   NADPH + 5-10-Methenyltetrahydrofolate <-> NADP + 5-10-Methylenetetrahydrofolate  (cytosol)
   Genes: mcz:BN45_60388

5. 5-Methyltetrahydrofolate:Nad+ Oxidoreductase, EC 1.5.1.20
   NADH + H+ + 5-10-Methylenetetrahydrofolate <-> 5-Methyltetrahydrofolate + NAD  (cytosol)
   Genes: bbar:RHAL1_02630

6. 5,10-methylenetetrahydrofolate reductase (FADH)-(NADP), EC 1.5.1.20
   NADPH + H+ + 5-10-Methylenetetrahydrofolate <-> NADP + 5-Methyltetrahydrofolate  (cytosol)
   Genes: bbar:RHAL1_02630

7. 5-Formyltetrahydrofolate Cyclo-Ligase, EC 6.3.3.2
   ATP + 5-Formyltetrahydrofolate -> ADP + Phosphate + 5-10-Methenyltetrahydrofolate  (cytosol)
   Genes: mnv:MNVI_07680 or lpil:LIP_0154

8. Formate--Tetrahydrofolate Ligase, EC 6.3.4.3
   ATP + Formate + Tetrahydrofolate <-> ADP + Phosphate + 10-Formyltetrahydrofolate  (cytosol)
   Genes: asac:ATHSA_0965

9. 10-Formyltetrahydrofolate:L-methionyl-tRNA N-formyltransferase, EC 2.1.2.9
   L-Methionyl-tRNA + 10-Formyltetrahydrofolate <-> N-Formylmethionyl-tRNA + H+ + Tetrahydrofolate  (cytosol)
   Genes: mfj:MFLOJ_11800 or thef:E1B22_08265

10. 5,6,7,8-Tetrahydrofolate:Nadp+ Oxidoreductase, EC 1.5.1.3
   Folate + 2 NADPH + 2 H+ <-> 2 NADP + Tetrahydrofolate  (cytosol)
   Genes: mnv:MNVI_33550

11. 5,6,7,8-tetrahydrofolate:NADP+ oxidoreductase, EC 1.5.1.3
   NADP + Tetrahydrofolate <-> NADPH + H+ + Dihydrofolate  (cytosol)
   Genes: mnv:MNVI_33550

12. Dihydrofolate:NAD+ oxidoreductase, EC 1.5.1.3
   NAD + Dihydrofolate <-> NADH + H+ + Folate  (cytosol)
   Genes: mnv:MNVI_33550

13. 5,6,7,8-Tetrahydrofolate:NAD+ oxidoreductase, EC 1.5.1.3
   2 NAD + Tetrahydrofolate <-> 2 NADH + 2 H+ + Folate  (cytosol)
   Genes: mnv:MNVI_33550

14. Dihydrofolate:NADP+ oxidoreductase, EC 1.5.1.3
   NADP + Dihydrofolate <-> NADPH + H+ + Folate  (cytosol)
   Genes: mnv:MNVI_33550

15. 5,6,7,8-Tetrahydrofolate:NAD+ oxidoreductase, EC 1.5.1.3
   NADH + H+ + Dihydrofolate <-> NAD + Tetrahydrofolate  (cytosol)
   Genes: mnv:MNVI_33550

Genes: mhad:B586_06300, mxe:MYXE_44350, asac:ATHSA_0965, bbar:RHAL1_02630, mcz:BN45_60388, mfj:MFLOJ_11800, thef:E1B22_08265, mnv:MNVI_44430, mmas:MYMAC_006077, mnv:MNVI_07680, lpil:LIP_0154, mnv:MNVI_33550